Adenosylcobalamin biosynthesis in Paenibacillus donghaensis

Class: Cofactor biosynthesis. Proteins placed by automatic annotation (unreviewed entries).

Sub-pathway: cob(II)yrinate a,c-diamide from sirohydrochlorin (anaerobic route)
Step 6 of 10: cobalt-precorrin-5B (C(1))-methyltransferase (EC 2.1.1.195). Genes: cbiD (B9T62_04045, A0A2Z2KQN8)
  Co-precorrin-5B + S-adenosyl-L-methionine = Co-precorrin-6A + S-adenosyl-L-homocysteine [RHEA:26285]
Step 10 of 10: cobyrinate a,c-diamide synthase (glutamine-hydrolyzing) (EC 6.3.5.11). Genes: cbiA (B9T62_04075, A0A2Z2K5X9)
  cob(II)yrinate + 2 L-glutamine + 2 ATP + 2 H2O = cob(II)yrinate a,c diamide + 2 L-glutamate + 2 ADP + 2 phosphate + 2 H(+) [RHEA:26289]

Sub-pathway: adenosylcobalamin from cob(II)yrinate a,c-diamide
Step 2 of 7: corrinoid adenosyltransferase (EC 2.5.1.17). Genes: B9T62_03865 (A0A2Z2K5V2)
  2 cob(II)yrinate a,c diamide + reduced [electron-transfer flavoprotein] + 2 ATP = 2 adenosylcob(III)yrinate a,c-diamide + 2 triphosphate + oxidized [electron-transfer flavoprotein] + 3 H(+) [RHEA:11528]
  2 cob(II)alamin + reduced [electron-transfer flavoprotein] + 2 ATP = 2 adenosylcob(III)alamin + 2 triphosphate + oxidized [electron-transfer flavoprotein] + 3 H(+) [RHEA:28671]
Step 5 of 7: adenosylcobinamide-phosphate guanylyltransferase (EC 2.7.7.62); adenosylcobinamide kinase (EC 2.7.1.156). Genes: B9T62_01505 (A0A2Z2K9T5)
  adenosylcob(III)inamide phosphate + GTP + H(+) = adenosylcob(III)inamide-GDP + diphosphate [RHEA:22712]
  adenosylcob(III)inamide + GTP = adenosylcob(III)inamide phosphate + GDP + H(+) [RHEA:15765]
  adenosylcob(III)inamide + ATP = adenosylcob(III)inamide phosphate + ADP + H(+) [RHEA:15769]
Step 7 of 7: adenosylcobinamide-GDP ribazoletransferase (EC 2.7.8.26). Genes: cobS (B9T62_01510, A0A2Z2KIG9)
  alpha-ribazole + adenosylcob(III)inamide-GDP = adenosylcob(III)alamin + GMP + H(+) [RHEA:16049]
  alpha-ribazole 5'-phosphate + adenosylcob(III)inamide-GDP = adenosylcob(III)alamin 5'-phosphate + GMP + H(+) [RHEA:23560]

Not placed at a step:
Other members. Genes: cbiN (B9T62_04010, A0A2Z2K3N5), cobD (B9T62_01475, A0A2Z2K559), cbiM (B9T62_04005, A0A2Z2K9E0), B9T62_04040 (A0A2Z2KAU0), cobK (B9T62_04035, A0A2Z2KDJ2), cobI (B9T62_04060, A0A2Z2KIU7), B9T62_04050 (A0A2Z2KJR2), cobM (B9T62_04065, A0A2Z2KNU9), cobQ (B9T62_01515, A0A2Z2KQL8)
